One subsystem of KBase model GCF_000195935.2, a genome-scale metabolic model of Pyrococcus abyssi GE5: 6 reactions and 3 genes.
The model file names no subsystems; reactions are grouped by the subsystem or pathway that their identifiers have in BiGG, VMH, KEGG or MetaCyc, so a group may be only a fragment of its pathway.

- H2O + Methacrylyl-CoA <=> (S)-3-Hydroxyisobutyryl-CoA in the cytosol. (S)-3-Hydroxyisobutyryl-CoA hydro-lyase (EC 4.2.1.17), encoded by PAB_RS00155.
- 2-methyl-3-hydroxy-butyryl-CoA <=> H2O + Tiglyl-CoA in the cytosol. (2S,3S)-3-Hydroxy-2-methylbutanoyl-CoA hydro-liase (EC 4.2.1.17), encoded by PAB_RS00155.
- L-methylmalonyl-CoA <=> D-methylmalonyl-CoA in the cytosol. Methylmalonyl-CoA epimerase (EC 5.1.99.1), encoded by PAB_RS01335.
- L-methylmalonyl-CoA <=> Succinyl-CoA in the cytosol. (R)-Methylmalonyl-CoA CoA-carbonylmutase (EC 5.4.99.2), encoded by PAB_RS04495.
- NADH + NH3 + H+ + 4MOP => H2O + NAD + L-Leucine in the cytosol. L-leucine:NAD+ oxidoreductase(deaminating) (EC 1.4.1.9), no gene assigned.
- NADH + NH3 + H+ + 3-Methyl-2-oxobutanoate => H2O + NAD + L-Valine in the cytosol. L-Valine:NAD+ oxidoreductase(deaminating) (EC 1.4.1.-, 1.4.1.23, 1.4.1.9), no gene assigned.

Subsystem: Valine, leucine and isoleucine degradation